Gut microbiome atlas model msp_1314: Nitrogen metabolism
Organism: unclassified Clostridiales 1 (metagenomic species pangenome msp_1314)
3 reactions.
The model file names no subsystems; reactions are grouped by the subsystem or pathway that their identifiers have in BiGG, VMH, KEGG or MetaCyc, so a group may be only a fragment of its pathway.

1. ATP:carbamate phosphotransferase (rxn01016), EC 2.7.2.2
   ADP + Carbamoylphosphate → ATP + H+ + Carbamate  (cytosol)

2. Ferrocytochrome-c:oxygen oxidoreductase (rxn00567), EC 1.7.2.1
   2 H+ + Nitrite + Cytochrome c2+ → H2O + Cytochrome c3+ + NO  (cytosol)

3. ammonia:ferricytochrome-c oxidoreductase (rxn03978), EC 1.7.2.2
   2 H2O + NH3 + 6 Cytochrome c3+ → 8 H+ + Nitrite + 6 Cytochrome c2+  (cytosol)